Vesicle trafficking > endomembrane trafficking > protein recycling > deubiquitination
Galdieria sulphuraria, MapMan bin assignment (Mercator4 X4, Ensembl Plants 39)

Identifier: 22.6.5.2
Parent bin: Vesicle trafficking > endomembrane trafficking > protein recycling
Child terms with annotated genes: Vesicle trafficking > endomembrane trafficking > protein recycling > deubiquitination > AMSH3 deubiquitinase (1)

Vesicle trafficking > endomembrane trafficking > protein recycling > deubiquitination > AMSH3 deubiquitinase (1):
- Gasu_11600 (STAM-binding protein)
